Organism: Petunia axillaris
Source: MapMan bin assignment (PLAZA 5.0)

Genes assigned to this bin (2):
- Peaxi162Scf00580g00027
- Peaxi162Scf01051g00133

MapMan bin: Protein translocation > endoplasmic reticulum > GET post-translational insertion system > component GET1
Identifier: 23.3.2.2
Parent bin: Protein translocation > endoplasmic reticulum > GET post-translational insertion system
